# Carbohydrate metabolism > mannose metabolism > phosphomannomutase

Organism: Salvia bowleyana
Source: MapMan bin assignment (PLAZA 5.0)

Genes assigned to this bin (2):
- SalBow2G1819
- SalBow4G0916

Identifier: 3.6.2
Parent bin: Carbohydrate metabolism > mannose metabolism
